One subsystem of AGORA2 Candidatus Saccharimonas aalborgensis, a genome-scale metabolic model of Candidatus Saccharimonas aalborgensis, version 2.01: 4 reactions.

1. L-leucine:NAD+ oxidoreductase(deaminating), EC 1.4.1.9
   H2O + L-leucine + NAD+ ⇌ 4-methyl-2-oxopentanoate + H+ + NADH + Ammonium  (cytosol)

2. 2-oxoisovalerate dehydrogenase (acylating; 4-methyl-2-oxopentaoate), EC 1.2.1.25
   4-methyl-2-oxopentanoate + CoA + NAD+ ⇌ CO2 + Isovaleryl-CoA + NADH  (cytosol)

3. ile-L[c]:nad[c]+ oxidoreductase(deaminating), EC 1.4.1.9
   H2O + L-isoleucine + NAD+ ⇌ 3-methyl-2-oxopentanoate + H+ + NADH + Ammonium  (cytosol)

4. 2-oxoisovalerate dehydrogenase (acylating; 3-methyl-2-oxopentanoate), EC 1.2.1.25
   3-methyl-2-oxopentanoate + CoA + NAD+ → 2-methylbutanoyl-CoA(4-) + CO2 + NADH  (cytosol)

Subsystem: Valine, leucine, and isoleucine metabolism